A KEGG organism pathway
Organism: Methanofollis formosanus (Prokaryotes > Archaea > Methanobacteriota > Methanofollis)
The steps and any description are KEGG's general ones. This genome's genes are matched to them by orthology.
Only part of this genome's gene assignments is listed here.

[Reaction sequence 1 (genes listed for only part of it)]
1. GTP => 2,5-Diamino-6-(5-phospho-D-ribosylamino)pyrimidin-4(3H)-one. Reaction R00425.
2. 2,5-Diamino-6-(5-phospho-D-ribosylamino)pyrimidin-4(3H)-one => 2,5-Diamino-6-(5-phospho-D-ribitylamino)pyrimidin-4(3H)-one. 2,5-Diamino-6-(5-phospho-D-ribosylamino)pyrimidin-4(3H)-one + NADH + H+ <=> 2,5-Diamino-6-(5-phospho-D-ribitylamino)pyrimidin-4(3H)-one + NAD+ (R09375, EC 1.1.1.302). Catalysed by 2,5-diamino-6-(ribosylamino)-4(3H)-pyrimidinone 5'-phosphate reductase: E2N92_03610, E2N92_04590, E2N92_04650. Alternatively: 2,5-Diamino-6-(5-phospho-D-ribosylamino)pyrimidin-4(3H)-one + NADPH + H+ <=> 2,5-Diamino-6-(5-phospho-D-ribitylamino)pyrimidin-4(3H)-one + NADP+ (R09376, EC 1.1.1.302). Catalysed by 2,5-diamino-6-(ribosylamino)-4(3H)-pyrimidinone 5'-phosphate reductase: E2N92_03610, E2N92_04590, E2N92_04650.
3. 2,5-Diamino-6-(5-phospho-D-ribitylamino)pyrimidin-4(3H)-one => 5-Amino-6-(5'-phospho-D-ribitylamino)uracil. Reaction R09377.
4. 5-Amino-6-(5'-phospho-D-ribitylamino)uracil => 5-Amino-6-(1-D-ribitylamino)uracil. Reaction R07280.
5. New starting compound: D-Ribulose 5-phosphate => L-3,4-Dihydroxybutan-2-one 4-phosphate. D-Ribulose 5-phosphate <=> L-3,4-Dihydroxybutan-2-one 4-phosphate + Formate (R07281, EC 4.1.99.12). Catalysed by 3,4-dihydroxy 2-butanone 4-phosphate synthase: ribB (E2N92_08690).
6. 5-Amino-6-(1-D-ribitylamino)uracil + L-3,4-Dihydroxybutan-2-one 4-phosphate => 6,7-Dimethyl-8-(D-ribityl)lumazine. 5-Amino-6-(1-D-ribitylamino)uracil + L-3,4-Dihydroxybutan-2-one 4-phosphate <=> 6,7-Dimethyl-8-(D-ribityl)lumazine + 2 H2O + Orthophosphate (R04457, EC 2.5.1.78). Catalysed by 6,7-dimethyl-8-ribityllumazine synthase: E2N92_07805.
7. 6,7-Dimethyl-8-(D-ribityl)lumazine => Riboflavin. 2 6,7-Dimethyl-8-(D-ribityl)lumazine <=> Riboflavin + 5-Amino-6-(1-D-ribitylamino)uracil (R00066, EC 2.5.1.9). Catalysed by riboflavin synthase: E2N92_07810.
8. Riboflavin => FMN. Reaction R00549.
9. FMN => FAD. ATP + FMN <=> Diphosphate + FAD (R00161, EC 2.7.7.2). Catalysed by FAD synthetase: E2N92_07430.

[Further reactions]
Riboflavin => FMN. CTP + Riboflavin <=> CDP + FMN (R08574, EC 2.7.1.161). Catalysed by riboflavin kinase, archaea type: E2N92_08685.
Dimethylallyl phosphate + Reduced FMN => Prenylated FMNH2. Dimethylallyl phosphate + Reduced FMN <=> Prenylated FMNH2 + Orthophosphate (R11225, EC 2.5.1.129). Catalysed by flavin prenyltransferase: E2N92_06900.
Dimethylallyl diphosphate => Dimethylallyl phosphate. Dimethylallyl diphosphate + H2O <=> Dimethylallyl phosphate + Orthophosphate (R12896, EC 3.6.1.-). Catalysed by ADP-ribose diphosphatase: E2N92_06985.
Prenol => Dimethylallyl phosphate. Prenol + ATP <=> Dimethylallyl phosphate + ADP (R12897, EC 2.7.1.-). Catalysed by hydroxyethylthiazole kinase: thiM (E2N92_05520).

This pathway is Riboflavin metabolism - Methanofollis formosanus.
KEGG pathway mfk00740
Class: Metabolism > Metabolism of cofactors and vitamins
